Organism: Brassica napus
Source: MapMan bin assignment (PLAZA 5.0)

Small GTPase (12):
A01p27380 A03p31250 A06p05960 A08p34730 A09p01540 A09p19090 C01p35200 C03p38090 C05p07200 C08p12540 C09p01650 C09p24090

Guanyl-nucleotide exchange factor (4):
A02p32000, A06p44420, C02p49570, C07p31890

Sar1-GTPase-regulating (6):
A06p45030, A09p23040, C09p29790, C07p31140, C09p29760, A09p23050

MapMan bin: Vesicle trafficking > ER export trafficking > Coat protein II (COPII) coatomer machinery > coat protein recruiting
Identifier: 22.1.1.2
Parent bin: Vesicle trafficking > ER export trafficking > Coat protein II (COPII) coatomer machinery
Child terms with annotated genes: Vesicle trafficking > ER export trafficking > Coat protein II (COPII) coatomer machinery > coat protein recruiting > small GTPase (Sar1) (12); Vesicle trafficking > ER export trafficking > Coat protein II (COPII) coatomer machinery > coat protein recruiting > guanyl-nucleotide exchange factor (Sec12) (4); Vesicle trafficking > ER export trafficking > Coat protein II (COPII) coatomer machinery > coat protein recruiting > Sar1-GTPase-regulating protein (Sec16) (6)
